Gut microbiome atlas model msp_0124: Streptomycin biosynthesis
Organism: Candidatus Cibiobacter qucibialis (metagenomic species pangenome msp_0124)
6 reactions.
The model file names no subsystems; reactions are grouped by the subsystem or pathway that their identifiers have in BiGG, VMH, KEGG or MetaCyc, so a group may be only a fragment of its pathway.

1. ATP:D-glucose 6-phosphotransferase, EC 2.7.1.1, 2.7.1.2
   ATP + D-Glucose => ADP + D-glucose-6-phosphate  (cytosol)

2. 1D-myo-Inositol 3-phosphate phosphahydrolase, EC 3.1.3.25
   H2O + Inositol 3-phosphate => Phosphate + H+ + L-Inositol  (cytosol)

3. dTTP:alpha-D-glucose-1-phosphate thymidylyltransferase, EC 2.7.7.24, 2.7.7.33
   Glucose-1-phosphate + TTP <=> PPi + dTDPglucose  (cytosol)

4. dTDPglucose 4,6-hydro-lyase, EC 4.2.1.46
   dTDPglucose => H2O + dTDP-4-oxo-6-deoxy-D-glucose  (cytosol)

5. dTDP-4-dehydro-6-deoxy-D-glucose 3,5-epimerase, EC 5.1.3.13
   dTDP-4-oxo-6-deoxy-D-glucose <=> dTDP-4-oxo-L-rhamnose  (cytosol)

6. dTDP-6-deoxy-L-mannose:NADP+ 4-oxidoreductase, EC 1.1.1.133
   NADPH + H+ + dTDP-4-oxo-L-rhamnose => NADP + dTDP-rhamnose  (cytosol)